Organism: Solanum lycopersicum
Source: MapMan bin assignment (PLAZA 5.0)

Genes assigned to this bin (1):
- LOC101261027 (uncharacterized LOC101261027)

MapMan bin: RNA biosynthesis > RNA polymerase III-dependent transcription > regulatory protein (MAF1)
Identifier: 15.4.7
Parent bin: RNA biosynthesis > RNA polymerase III-dependent transcription
